TMEM63A: predicted functional interactions
Reactome functional interaction network. Organism: Homo sapiens.

- TMEM63A has a predicted functional interaction (classifier score) with ATP6V0A1 (0.89), MFSD5 (0.91), SLC41A3 (0.91), TCIRG1 (0.90), TMEM63B (0.94), TMEM63C (0.91).